A6JD91
Organism: Rattus norvegicus (translated from human by orthology)
Evidence: text mining, prediction, high-throughput screens or automatic expansion of pathway diagrams; not curated as such by hand
Identifier: A6JD91

Text-mined or predicted regulation:
- Transcription factors without a cited paper, each regulates transcription of A6JD91: Ets1, Foxa1 [PAZAR, DoRothEA confidence D]; Mitf [HOCOMOCO, PAZAR, DoRothEA confidence C]